EMBL GEMs Labilibacter marinus Y11: Valine, leucine and isoleucine degradation
Organism: Labilibacter marinus Y11
3 reactions and 1 gene.
The model file names no subsystems; reactions are grouped by the subsystem or pathway that their identifiers have in BiGG, VMH, KEGG or MetaCyc, so a group may be only a fragment of its pathway.

reaction | equation | compartment | EC | gene rule | PMID
2 Methylprop 2 enoyl CoA  2 Methylbut 2 enoyl CoA | H2O + Trans-2-Methylbut-2-enoyl-CoA <-> (S)-3-Hydroxy-2-methylbutyryl-CoA | cytosol | 4.2.1.17 | WP_066631465.1 | -
3 hydroxyacyl CoA dehydrogenase  2 Methylacetoacetyl CoA | NAD+ + (S)-3-Hydroxy-2-methylbutyryl-CoA <-> H+ + NADH + 2-Methyl-3-acetoacetyl-CoA | cytosol | 1.1.1.35 | - | -
2-Methylacetyl-CoA thiolase | CoA + 2-Methyl-3-acetoacetyl-CoA -> Acetyl-CoA + Propanoyl-CoA | cytosol | 2.3.1.9 | - | -